Thiamine diphosphate biosynthesis in Sphingomonas cavernae

Class: Cofactor biosynthesis. Proteins placed by automatic annotation (unreviewed entries).

Sub-pathway: thiamine phosphate from 4-amino-2-methyl-5-diphosphomethylpyrimidine and 4-methyl-5-(2-phosphoethyl)-thiazole
Step 1 of 1: thiamine phosphate synthase (EC 2.5.1.3). Genes: thiE (D3876_15440, A0A418W5N0)
  4-methyl-5-(2-phosphooxyethyl)-thiazole + 4-amino-2-methyl-5-(diphosphooxymethyl)pyrimidine + H(+) = thiamine phosphate + diphosphate [RHEA:22328]
  2-(2-carboxy-4-methylthiazol-5-yl)ethyl phosphate + 4-amino-2-methyl-5-(diphosphooxymethyl)pyrimidine + 2 H(+) = thiamine phosphate + CO2 + diphosphate [RHEA:47848]
  2-[(2R,5Z)-2-carboxy-4-methylthiazol-5(2H)-ylidene]ethyl phosphate + 4-amino-2-methyl-5-(diphosphooxymethyl)pyrimidine + 2 H(+) = thiamine phosphate + CO2 + diphosphate [RHEA:47844]

Sub-pathway: thiamine diphosphate from thiamine phosphate
Step 1 of 1: thiamine-phosphate kinase (EC 2.7.4.16). Genes: thiL (D3876_03350, A0A418WQA5)
  thiamine phosphate + ATP = thiamine diphosphate + ADP [RHEA:15913]

Not placed at a step:
Member: phosphomethylpyrimidine synthase (EC 4.1.99.17). Genes: thiC (D3876_07490, A0A418WS78)
  5-amino-1-(5-phospho-beta-D-ribosyl)imidazole + S-adenosyl-L-methionine = 4-amino-2-methyl-5-(phosphooxymethyl)pyrimidine + CO + 5'-deoxyadenosine + formate + L-methionine + 3 H(+) [RHEA:24840]
Member: thiazole synthase (EC 2.8.1.10). Genes: thiS (D3876_17075, A0A418W6G5)
  [ThiS sulfur-carrier protein]-C-terminal-Gly-aminoethanethioate + 2-iminoacetate + 1-deoxy-D-xylulose 5-phosphate = [ThiS sulfur-carrier protein]-C-terminal Gly-Gly + 2-[(2R,5Z)-2-carboxy-4-methylthiazol-5(2H)-ylidene]ethyl phosphate + 2 H2O + H(+) [RHEA:26297]
